Organism: Cynara cardunculus var. scolymus. Proteins placed by automatic annotation (unreviewed entries).

Other members. Genes: Ccrd_006048 (A0A103XJK0), Ccrd_018449 (A0A103Y677), Ccrd_026264 (A0A118JSR0)

Pathway: polypeptide chain elongation (protein biosynthesis) in Cynara cardunculus var. scolymus.
